CTP biosynthesis via de novo pathway in Chlorella sorokiniana

Class: Pyrimidine metabolism. Proteins placed by automatic annotation (unreviewed entries).

Sub-pathway: CTP from UDP
Step 2 of 2: CTP synthase (glutamine hydrolyzing) (EC 6.3.4.2). Genes: C2E21_7490 (A0A2P6TIH8)
  UTP + L-glutamine + ATP + H2O = CTP + L-glutamate + ADP + phosphate + 2 H(+) [RHEA:26426]

Not placed at a step:
Other members. Genes: C2E21_4488 (A0A2P6TQY5)
